Pathway: RNA polymerase - Chlorobium limicola
KEGG pathway cli03020
Organism: Chlorobium limicola (Prokaryotes > Bacteria > Chlorobiota > Chlorobium)
Genes are placed on KEGG's reference pathway by orthology. The organism may not use every step.
Class: Genetic Information Processing > Transcription

## Genes
- Clim_0196: DNA-directed RNA polymerase, beta subunit [K03043; EC 2.7.7.6]
- Clim_0197: DNA-directed RNA polymerase, beta' subunit [K03046; EC 2.7.7.6]
- Clim_2202: DNA-directed RNA polymerase, alpha subunit [K03040; EC 2.7.7.6]
